A KEGG organism pathway
Organism: Fragaria vesca (woodland strawberry) (Eukaryotes > Plants > Eudicots > Rose family)
Projected from a reference pathway through KEGG orthologs, so not all of it need apply to this organism.

Genes
* 101308109: ABC transporter A family member 1 [K05643]
* 101303858: ABC transporter B family member 28 [K05657]
* 101310047: ABC transporter B family member 15-like [K05658; EC 7.6.2.2]
* 101312432: ABC transporter B family member 11-like [K05658; EC 7.6.2.2]
* 101306304: ABC transporter B family member 13-like [K05658; EC 7.6.2.2]
* 101306620: ABC transporter B family member 11-like [K05658; EC 7.6.2.2]
* 101294555: ABC transporter B family member 11-like [K05658; EC 7.6.2.2]
* 101306156: ABC transporter B family member 4-like [K05658; EC 7.6.2.2]
* 101298875: ABC transporter B family member 9 [K05658; EC 7.6.2.2]
* 101301119: ABC transporter B family member 9-like [K05658; EC 7.6.2.2]
* 101311221: ABC transporter B family member 11-like [K05658; EC 7.6.2.2]
* 101313784: putative multidrug resistance protein [K05658; EC 7.6.2.2]
* 101303852: putative ABC transporter B family member 8 [K05658; EC 7.6.2.2]
* 101296590: ABC transporter B family member 19 [K05658; EC 7.6.2.2]
* 101297170: ABC transporter B family member 1 [K05658; EC 7.6.2.2]
* 101290884: ABC transporter B family member 19-like [K05658; EC 7.6.2.2]
* 101302012: ABC transporter B family member 20-like [K05658; EC 7.6.2.2]
* 101309993: putative multidrug resistance protein [K05658; EC 7.6.2.2]
* 101292750: ABC transporter B family member 9-like [K05658; EC 7.6.2.2]
* 101307483: ABC transporter B family member 4-like [K05658; EC 7.6.2.2]
* 101310339: ABC transporter B family member 15-like [K05658; EC 7.6.2.2]
* 101296580: ABC transporter B family member 2-like [K05658; EC 7.6.2.2]
* 101308365: ABC transporter B family member 25, mitochondrial [K05662]
* 101298730: ABC transporter C family member 12-like [K05665; EC 7.6.2.3]
* 101302270: ABC transporter C family member 10-like [K05666]
* 101299532: ABC transporter C family member 10-like [K05666]
* 101300583: ABC transporter C family member 10-like [K05666]
* 101309237: ABC transporter C family member 10-like [K05666]
* 101301195: ABC transporter C family member 10-like [K05666]
* 101312277: ABC transporter C family member 13 [K05674]
* 101290698: ABC transporter D family member 1 [K25819; EC 7.6.2.4]
* 101297560: ABC transporter G family member 22 [K05681]
* 101298280: ABC transporter G family member 14 [K05681]
* 101293462: ABC transporter G family member 22-like [K05681]
* 101310890: ABC transporter G family member 21 [K05681]
* 101295309: ABC transporter G family member 9 [K05681]
* 101299534: ABC transporter G family member 11-like [K05681]
* 101300677: ABC transporter G family member 11-like [K05681]
* 101291248: ABC transporter G family member 17-like [K05681]
* 101293719: ABC transporter G family member 5 [K05681]
* 101298977: ABC transporter G family member 10 [K05681]
* 101306338: ABC transporter G family member 17-like [K05681]
* 101309781: ABC transporter G family member 6-like [K05681]
* 101309886: ABC transporter G family member 4-like [K05681]
* 101312162: ABC transporter G family member 23 [K05681]
* 101315162: ABC transporter G family member 20 [K05681]
* 101314054: ABC transporter G family member 12-like [K05681]
* 101297556: ABC transporter G family member 11 [K05681]
* 101292872: ABC transporter G family member 15-like [K05681]
* 101312963: ABC transporter G family member 11-like [K05681]
* 101302291: ABC transporter G family member 11-like [K05681]
* 101294355: ABC transporter G family member 7 [K05681]
* 101305250: ABC transporter G family member 26 [K05681]
* 101313249: ABC transporter G family member 11-like [K05681]
* 101305966: pleiotropic drug resistance protein 3-like [K08711]
* 101305684: pleiotropic drug resistance protein 3-like [K08711]
* 101309372: ABC transporter G family member 29 [K08711]
* 101310676: ABC transporter G family member 31 [K08711]
* 101291368: ABC transporter G family member 32 [K08711]
* 101301404: pleiotropic drug resistance protein 2 [K08711]
* 101291987: pleiotropic drug resistance protein 1-like [K08711]
* 101304822: pleiotropic drug resistance protein 1-like [K08711]
* 101314246: pleiotropic drug resistance protein 2-like [K08711]
* 101312799: pleiotropic drug resistance protein 2-like [K08711]
* 101292278: putative pleiotropic drug resistance protein 7 [K08711]
* 101300270: pleiotropic drug resistance protein 1 [K08711]
* 101294260: pleiotropic drug resistance protein 3-like [K08711]
* 101293405: pleiotropic drug resistance protein 3-like [K08711]
* 101295128: pleiotropic drug resistance protein 3-like [K08711]
* 101310611: pleiotropic drug resistance protein 1-like [K08711]

Name of this pathway: ABC transporters - Fragaria vesca (woodland strawberry)
KEGG pathway fve02010
Class: Environmental Information Processing > Membrane transport

The ATP-binding cassette (ABC) transporters form one of the largest known protein families, and are widespread in bacteria, archaea, and eukaryotes. They couple ATP hydrolysis to active transport of a wide variety of substrates such as ions, sugars, lipids, sterols, peptides, proteins, and drugs. The structure of a prokaryotic ABC transporter usually consists of three components; typically two integral membrane proteins each having six transmembrane segments, two peripheral proteins that bind and hydrolyze ATP, and a periplasmic (or lipoprotein) substrate-binding protein. Many of the genes for the three components form operons as in fact observed in many bacterial and archaeal genomes. On the other hand, in a typical eukaryotic ABC transporter, the membrane spanning protein and the ATP-binding protein are fused, forming a multi-domain protein with the membrane-spanning domain (MSD) and the nucleotide-binding domain (NBD).
